N-metabolism > nitrate metabolism > NR
Chlamydomonas reinhardtii, MapMan bin assignment (MapMan 3, JGI v5.5)

Identifier: 12.1.1
Parent bin: N-metabolism > nitrate metabolism

Genes assigned to this bin (1):
- CHLRE_09g410950v5 (uncharacterized protein)
